Bacterial chemotaxis - Ensifer adhaerens OV14
KEGG pathway ead02030
Organism: Ensifer adhaerens OV14 (Prokaryotes > Bacteria > Alphaproteobacteria > Ensifer)
Projected from a reference pathway through KEGG orthologs, so not all of it need apply to this organism.
Class: Cellular Processes > Cell motility

## Interactions and regulation (reference wiring, genes placed by orthology)
  Key: -> activation, -| inhibition, => induced expression, =| repressed expression, --- binding, -+- dissociation, ..> indirect effect, -/- lost interaction, ... state change.
  cheA2 -> OV14_1544 [cheY]/OV14_1549 [cheY]/OV14_0190 [cheY]; cheB2 (phosphorylation)
  cheB2 -> OV14_2306 [mcp] group (OV14_2306 [mcp], OV14_3551 [mcp], OV14_3621 [mcp], OV14_1340 [mcp], OV14_1376 [mcp], OV14_1542 [mcp], OV14_0560 [mcp], OV14_1624 [mcp], OV14_1812 [mcp], OV14_1813 [mcp], OV14_1816 [mcp], OV14_a1155 [mcp], OV14_3060 [mcp], OV14_0946 [mcp], OV14_3097 [mcp]) (demethylation, inhibition)
  OV14_2306 [mcp] group -> the complex of cheW2/cheW1/OV14_3550 [cheW] + cheA2
  OV14_1544 [cheY]/OV14_1549 [cheY]/OV14_0190 [cheY] ..> the complex of fliN + fliM + fliG
  the complex of fliN + fliM + fliG ..> the complex of motA + motB/OV14_0269 [motB]
  cheD -> OV14_2306 [mcp] group
  cheR -> OV14_2306 [mcp] group (methylation, inhibition)
  OV14_1543 [cheX] -| OV14_1544 [cheY]/OV14_1549 [cheY]/OV14_0190 [cheY] (dephosphorylation)
  fliN -| OV14_1544 [cheY]/OV14_1549 [cheY]/OV14_0190 [cheY] (dephosphorylation)
  D-Ribose -> rbsB group (rbsB, OV14_a1367 [rbsB], OV14_b0504 [rbsB], OV14_a1202 [rbsB], OV14_b0215 [rbsB], OV14_b0829 [rbsB], OV14_a1145 [rbsB], OV14_a1174 [rbsB], OV14_0896 [rbsB], OV14_a1796 [rbsB], OV14_b0611 [rbsB], OV14_b0874 [rbsB])
  Dipeptide -> dppA

## Genes
  OV14_2306: putative methyl-accepting chemotaxis protein [K03406]
  OV14_3551: putative methyl-accepting chemotaxis protein [K03406]
  OV14_3621: methyl-accepting chemotaxis protein [K03406]
  OV14_1340: methyl-accepting chemotaxis protein [K03406]
  OV14_1376: methyl-accepting chemotaxis protein [K03406]
  OV14_1542: putative chemotaxis methyl-accepting receptor protein [K03406]
  OV14_0560: methyl-accepting chemotaxis protein [K03406]
  OV14_1624: putative chemoreceptor y4fA [K03406]
  OV14_1812: methyl-accepting chemotaxis protein [K03406]
  OV14_1813: methyl-accepting chemotaxis protein [K03406]
  OV14_1816: putative methyl-accepting chemotaxis protein [K03406]
  OV14_a1155: methyl-accepting chemotaxis protein [K03406]
  OV14_3060: putative chemoreceptor Y4FA [K03406]
  OV14_0946: putative methyl-accepting chemotaxis protein [K03406]
  OV14_3097: methyl-accepting chemotaxis protein [K03406]
  OV14_a1367: D-ribose-binding periplasmic protein precursor [K10439]
  OV14_b0504: periplasmic sugar-binding protein of sugar ABC transporter [K10439]
  OV14_a1202: putative ribose transport system, substrate-binding protein [K10439]
  OV14_b0215: binding protein component precursor of ABC ribose transporter [K10439]
  OV14_b0829: binding protein component precursor of ABC ribose transporter [K10439]
  OV14_a1145: ribose ABC transporter, ribose-binding protein [K10439]
  OV14_a1174: ribose ABC transporter substrate binding protein [K10439]
  OV14_0896: periplasmic binding protein/LacI transcriptional regulator [K10439]
  OV14_a1796: ribose ABC transporter, ribose-binding protein [K10439]
  OV14_b0611: ribose ABC transporter, ribose-binding protein [K10439]
  rbsB (OV14_a1702): periplasmic ribose-binding protein [K10439]
  OV14_b0874: ribose ABC transporter, ribose-binding protein [K10439]
  dppA (OV14_a0119): periplasmic dipeptide ABC transport protein precursor DppA [K12368]
  dppA (OV14_1655): periplasmic dipeptide ABC transport protein precursor DppA [K12368]
  cheA2 (OV14_1545): Chemotaxis protein CheA [K03407; EC 2.7.13.3]
  cheW2 (OV14_0559): chemotaxis protein, CheW family [K03408]
  cheW1 (OV14_1546): putative CheW family chemotaxis protein [K03408]
  OV14_3550: putative chemotaxis protein [K03408]
  OV14_1544: putative two-component response regulator receiver protein [K03413]
  OV14_1549: putative signal transduction response regulator, contains receiver domain [K03413]
  OV14_0190: putative two-component response regulator protein [K03413]
  OV14_1543: hypothetical protein [K03409]
  cheB2 (OV14_1548): Chemotaxis response regulator protein-glutamate methylesterase CheB [K03412; EC 3.1.1.61, 3.5.1.44]
  cheD (OV14_1550): putative chemotaxis protein CheD [K03411; EC 3.5.1.44]
  cheR (OV14_1547): Chemotaxis protein methyltransferase, CheR-type [K00575; EC 2.1.1.80]
  fliG (OV14_1558): flagellar motor switch protein FliG [K02410]
  fliM (OV14_1560): Flagellar motor switch protein FliM [K02416]
  fliN (OV14_1559): putative flagellar motor switch protein FliN [K02417]
  fliN (OV14_a0636): putative flagellar motor switch protein FliN [K02417]
  motA (OV14_1561): chemotaxis protein motility protein A [K02556]
  motB (OV14_1583): chemotaxis protein motility protein B [K02557]
  OV14_0269: flagellar motor protein [K02557]
